Organism: Fasciola gigantica. Proteins placed by automatic annotation (unreviewed entries).

Other members. Genes: FGIG_07092 (A0A504YJJ4)

Pathway: propanoyl-CoA degradation (metabolic intermediate metabolism) in Fasciola gigantica.
